Organism: Thioclava indica. Proteins placed by automatic annotation (unreviewed entries).

Sub-pathway: isocitrate from oxaloacetate
Step 1 of 2: citrate synthase (unknown stereospecificity) (EC 2.3.3.16); citrate (Si)-synthase (EC 2.3.3.1). Genes: gltA (DT23_01555, A0A074K1R5)
  oxaloacetate + acetyl-CoA + H2O = citrate + CoA + H(+) [RHEA:16845]
Step 2 of 2: aconitate hydratase (EC 4.2.1.3); 2-methylisocitrate dehydratase (EC 4.2.1.99). Genes: DT23_13065 (A0A074JXQ8)
  citrate = D-threo-isocitrate [RHEA:10336]
  (2S,3R)-3-hydroxybutane-1,2,3-tricarboxylate = 2-methyl-cis-aconitate + H2O [RHEA:17941]

Sub-pathway: succinate from succinyl-CoA (ligase route)
Step 1 of 1: succinate--CoA ligase (ADP-forming) (EC 6.2.1.5); succinate--CoA ligase (GDP-forming) (EC 6.2.1.4). Genes: sucD (DT23_06805, A0A074JBD9)
  succinate + ATP + CoA = succinyl-CoA + ADP + phosphate [RHEA:17661]
  GTP + succinate + CoA = succinyl-CoA + GDP + phosphate [RHEA:22120]
Step 1 of 1: succinate--CoA ligase (ADP-forming) (EC 6.2.1.5); succinate--CoA ligase (GDP-forming) (EC 6.2.1.4); malate--CoA ligase (EC 6.2.1.9). Genes: sucC (DT23_06800, A0A074JE50)
  succinate + ATP + CoA = succinyl-CoA + ADP + phosphate [RHEA:17661]
  GTP + succinate + CoA = succinyl-CoA + GDP + phosphate [RHEA:22120]
  (S)-malate + ATP + CoA = (S)-malyl-CoA + ADP + phosphate [RHEA:26193]

Sub-pathway: fumarate from succinate (eukaryal route)
Step 1 of 1: succinate dehydrogenase (EC 1.3.5.1). Genes: DT23_06740 (A0A074J8I4), sdhB (DT23_06725, A0A074JE37)
  a quinone + succinate = fumarate + a quinol [RHEA:40523]

Sub-pathway: (S)-malate from fumarate
Step 1 of 1: fumarate hydratase (EC 4.2.1.2). Genes: fumC (DT23_10015, A0A074JZ87)
  (S)-malate = fumarate + H2O [RHEA:12460]

Pathway: tricarboxylic acid cycle (carbohydrate metabolism) in Thioclava indica.
